Organism: Chordeiles acutipennis. Proteins placed by automatic annotation (unreviewed entries).

Member: acetyl-CoA hydrolase (EC 3.1.2.1). Genes: Acot12 (CHOACU_R04136, A0A7L0UEA5)
  butanoyl-CoA + H2O = butanoate + CoA + H(+) [RHEA:40111]
  acetyl-CoA + H2O = acetate + CoA + H(+) [RHEA:20289]
  hexanoyl-CoA + H2O = hexanoate + CoA + H(+) [RHEA:40115]
Other members. Genes: Tmem189 (CHOACU_R06020, A0A7L0TN82)

Pathway: fatty acid metabolism (lipid metabolism) in Chordeiles acutipennis.
